iron reduction and absorption

Organism: Rosa chinensis
Source: RchinensisCyc enzyme list, placed on PMN pathways by enzyme name (computationally predicted pathway/genome database)

Steps:
1. 2 siderophore-bound Fe(III) + NADH => 2 siderophore-bound Fe(II) + NAD+ + H+ (EC 1.16.1.7; FERRIC-CHELATE-REDUCTASE-RXN)
   enzyme: Ferric-chelate reductase (NADH), encoded by RcHm_v2.0_Chr1g0378111, RcHm_v2.0_Chr1g0378121, RcHm_v2.0_Chr1g0378131, RcHm_v2.0_Chr1g0378151, RcHm_v2.0_Chr1g0378171, RcHm_v2.0_Chr7g0218141, RcHm_v2.0_Chr7g0218161, RcHm_v2.0_Chr7g0218171, RcHm_v2.0_Chr1g0356941, RcHm_v2.0_Chr1g0356951, RcHm_v2.0_Chr1g0356961, RcHm_v2.0_Chr7g0192661, RcHm_v2.0_Chr7g0192681
   enzyme: ferric-chelate reductase, encoded by RcHm_v2.0_Chr3g0470531
2. a siderophore-bound Fe(II) + H+ => a siderophore + Fe2+ (RXN-14960; spontaneous)
3. 2 Fe2+ [out] => 2 Fe2+ [in] (TRANS-RXN-171; location: extracellular space to cytosol)
   enzyme: iron regulated transporter, encoded by RcHm_v2.0_Chr4g0436921

Genes (15): RcHm_v2.0_Chr1g0378111, RcHm_v2.0_Chr1g0378121, RcHm_v2.0_Chr1g0378131, RcHm_v2.0_Chr1g0378151, RcHm_v2.0_Chr1g0378171, RcHm_v2.0_Chr7g0218141, RcHm_v2.0_Chr7g0218161, RcHm_v2.0_Chr7g0218171, RcHm_v2.0_Chr3g0470531, RcHm_v2.0_Chr1g0356941, RcHm_v2.0_Chr1g0356951, RcHm_v2.0_Chr1g0356961, RcHm_v2.0_Chr7g0192661, RcHm_v2.0_Chr7g0192681, RcHm_v2.0_Chr4g0436921

Identifier: PWY-5934
Synonyms: Fe(III)-reduction; Fe(II) transport; Fe(III)-chelation and Fe(II) transport; strategy I iron uptake
Pathway class: Iron Metabolism
Evidence in the reference record: experimental
References: PMID 10067892, 11389759, 12084823

Summary (from the reference record of this pathway):
Iron deficiency effects all aspects of plant development especially photosynthesis, respiration, and growth processes. Though abundant in soil iron is frequently in an insoluble form and consequently plants have evolved several tightly regulated strategies to absorb this vital micronutrient. Chelation of Fe3+ by secreted molecules from the plant roots is one such strategy [PMID 17449639]. Under low Fe conditions an iron chelate reductase is induced wich reduce the Fe3+ to Fe2+. This is then taken into the plant by Fe-regulated transporters in the roots, this mechanism is wide spread in non graminaceous plants.
